# Fatty acid degradation - Rickettsia typhi B9991CWPP
KEGG pathway rtb00071
Organism: Rickettsia typhi B9991CWPP (Prokaryotes > Bacteria > Alphaproteobacteria > Rickettsia)
The steps and any description are KEGG's general ones. This genome's genes are matched to them by orthology.
Class: Metabolism > Lipid metabolism

Reactions
- trans-Hexadec-2-enoyl-CoA <=> (S)-3-Hydroxyhexadecanoyl-CoA. (S)-3-Hydroxyhexadecanoyl-CoA <=> trans-Hexadec-2-enoyl-CoA + H2O (R04738, EC 4.2.1.17). Catalysed by 3-hydroxyacyl-CoA dehydrogenase / enoyl-CoA hydratase / 3-hydroxybutyryl-CoA epimerase: RTB9991CWPP_02640.
- (S)-3-Hydroxyhexadecanoyl-CoA <=> 3-Oxopalmitoyl-CoA. (S)-3-Hydroxyhexadecanoyl-CoA + NAD+ <=> 3-Oxopalmitoyl-CoA + NADH + H+ (R04737, EC 1.1.1.35). Catalysed by 3-hydroxyacyl-CoA dehydrogenase / enoyl-CoA hydratase / 3-hydroxybutyryl-CoA epimerase: RTB9991CWPP_02640.
- trans-Tetradec-2-enoyl-CoA <=> (S)-3-Hydroxytetradecanoyl-CoA. (S)-3-Hydroxytetradecanoyl-CoA <=> trans-Tetradec-2-enoyl-CoA + H2O (R04740, EC 4.2.1.17). Catalysed by 3-hydroxyacyl-CoA dehydrogenase / enoyl-CoA hydratase / 3-hydroxybutyryl-CoA epimerase: RTB9991CWPP_02640.
- (S)-3-Hydroxytetradecanoyl-CoA <=> 3-Oxotetradecanoyl-CoA. (S)-3-Hydroxytetradecanoyl-CoA + NAD+ <=> 3-Oxotetradecanoyl-CoA + NADH (R04739, EC 1.1.1.35). Catalysed by 3-hydroxyacyl-CoA dehydrogenase / enoyl-CoA hydratase / 3-hydroxybutyryl-CoA epimerase: RTB9991CWPP_02640.
- 2-trans-Dodecenoyl-CoA <=> (S)-3-Hydroxydodecanoyl-CoA. (S)-3-Hydroxydodecanoyl-CoA <=> 2-trans-Dodecenoyl-CoA + H2O (R04170, EC 4.2.1.17). Catalysed by 3-hydroxyacyl-CoA dehydrogenase / enoyl-CoA hydratase / 3-hydroxybutyryl-CoA epimerase: RTB9991CWPP_02640.
- (S)-3-Hydroxydodecanoyl-CoA <=> 3-Oxododecanoyl-CoA. (S)-3-Hydroxydodecanoyl-CoA + NAD+ <=> 3-Oxododecanoyl-CoA + NADH + H+ (R04741, EC 1.1.1.35). Catalysed by 3-hydroxyacyl-CoA dehydrogenase / enoyl-CoA hydratase / 3-hydroxybutyryl-CoA epimerase: RTB9991CWPP_02640.
- trans-Dec-2-enoyl-CoA <=> (S)-Hydroxydecanoyl-CoA. (S)-Hydroxydecanoyl-CoA <=> trans-Dec-2-enoyl-CoA + H2O (R04744, EC 4.2.1.17). Catalysed by 3-hydroxyacyl-CoA dehydrogenase / enoyl-CoA hydratase / 3-hydroxybutyryl-CoA epimerase: RTB9991CWPP_02640.
- trans-Oct-2-enoyl-CoA <=> (S)-3-Hydroxyoctanoyl-CoA. (S)-3-Hydroxyoctanoyl-CoA <=> trans-Oct-2-enoyl-CoA + H2O (R04746, EC 4.2.1.17). Catalysed by 3-hydroxyacyl-CoA dehydrogenase / enoyl-CoA hydratase / 3-hydroxybutyryl-CoA epimerase: RTB9991CWPP_02640.
- (S)-3-Hydroxyoctanoyl-CoA <=> 3-Oxooctanoyl-CoA. (S)-3-Hydroxyoctanoyl-CoA + NAD+ <=> 3-Oxooctanoyl-CoA + NADH + H+ (R04745, EC 1.1.1.35). Catalysed by 3-hydroxyacyl-CoA dehydrogenase / enoyl-CoA hydratase / 3-hydroxybutyryl-CoA epimerase: RTB9991CWPP_02640.
- trans-Hex-2-enoyl-CoA <=> (S)-Hydroxyhexanoyl-CoA. (S)-Hydroxyhexanoyl-CoA <=> trans-Hex-2-enoyl-CoA + H2O (R04749, EC 4.2.1.17). Catalysed by 3-hydroxyacyl-CoA dehydrogenase / enoyl-CoA hydratase / 3-hydroxybutyryl-CoA epimerase: RTB9991CWPP_02640.
- (S)-Hydroxyhexanoyl-CoA <=> 3-Oxohexanoyl-CoA. (S)-Hydroxyhexanoyl-CoA + NAD+ <=> 3-Oxohexanoyl-CoA + NADH + H+ (R04748, EC 1.1.1.35). Catalysed by 3-hydroxyacyl-CoA dehydrogenase / enoyl-CoA hydratase / 3-hydroxybutyryl-CoA epimerase: RTB9991CWPP_02640.
- 3-Oxohexanoyl-CoA <=> Butanoyl-CoA + Acetyl-CoA. Acetyl-CoA + Butanoyl-CoA <=> CoA + 3-Oxohexanoyl-CoA (R01177, EC 2.3.1.9). Catalysed by acetyl-CoA C-acetyltransferase: RTB9991CWPP_03470.
- Crotonoyl-CoA <=> (S)-3-Hydroxybutanoyl-CoA. (S)-3-Hydroxybutanoyl-CoA <=> Crotonoyl-CoA + H2O (R03026, EC 4.2.1.17). Catalysed by 3-hydroxyacyl-CoA dehydrogenase / enoyl-CoA hydratase / 3-hydroxybutyryl-CoA epimerase: RTB9991CWPP_02640.
- (S)-3-Hydroxybutanoyl-CoA <=> Acetoacetyl-CoA. (S)-3-Hydroxybutanoyl-CoA + NAD+ <=> Acetoacetyl-CoA + NADH + H+ (R01975, EC 1.1.1.35). Catalysed by 3-hydroxyacyl-CoA dehydrogenase / enoyl-CoA hydratase / 3-hydroxybutyryl-CoA epimerase: RTB9991CWPP_02640.
- Acetoacetyl-CoA <=> Acetyl-CoA. 2 Acetyl-CoA <=> CoA + Acetoacetyl-CoA (R00238, EC 2.3.1.9). Catalysed by acetyl-CoA C-acetyltransferase: RTB9991CWPP_03470.
- (S)-3-Hydroxybutanoyl-CoA <=> (R)-3-Hydroxybutanoyl-CoA (R03276, EC 5.1.2.3). Catalysed by 3-hydroxyacyl-CoA dehydrogenase / enoyl-CoA hydratase / 3-hydroxybutyryl-CoA epimerase: RTB9991CWPP_02640.
- Acyl-carrier protein + Long-chain fatty acid <=> Long-chain acyl-[acyl-carrier protein]. ATP + Long-chain fatty acid + Acyl-carrier protein <=> AMP + Diphosphate + Long-chain acyl-[acyl-carrier protein] (R01406, EC 6.2.1.20). Catalysed by acyl-[acyl-carrier-protein]-phospholipid O-acyltransferase / long-chain-fatty-acid--[acyl-carrier-protein] ligase: RTB9991CWPP_02945.
